Organism: Mesorhizobium wenxiniae. Proteins placed by automatic annotation (unreviewed entries).

Sub-pathway: L-glutamate from L-proline
Step 2 of 2: L-glutamate gamma-semialdehyde dehydrogenase (EC 1.2.1.88); proline dehydrogenase (EC 1.5.5.2). Genes: CIT31_32855 (A0A271K6R3)
  L-glutamate 5-semialdehyde + NAD(+) + H2O = L-glutamate + NADH + 2 H(+) [RHEA:30235]
  L-proline + a quinone = (S)-1-pyrroline-5-carboxylate + a quinol + H(+) [RHEA:23784]

Pathway: L-proline degradation into L-glutamate (amino-acid degradation) in Mesorhizobium wenxiniae.
